Organism: Thiomicrorhabdus indica 13-15A, genome GCF_004293625.1 (Gammaproteobacteria); 6 of 13 orthologous groups of one pathway present.

- PanB, Ketopantoate hydroxymethyltransferase (COG0413; EC 2.1.2.11): D9T12_RS08890 (WP_130537845.1, 261 aa)
- PanD, Aspartate 1-decarboxylase (COG0853; EC 4.1.1.11): D9T12_RS08870 (WP_130537841.1, 129 aa)
- PanC, Pantothenate synthetase (pantoate--beta-alanine ligase, AMP-forming) (COG0414; EC 6.3.2.1): D9T12_RS08885 (WP_130537844.1, 290 aa)
- CoaBC, Phosphopantothenoylcysteine synthetase (COG0452; EC 4.1.1.36;EC 6.3.2.5): D9T12_RS10750 (WP_130538173.1, 399 aa)
- CoaD, Phosphopantetheine adenylyltransferase (COG0669; EC 2.7.7.3): D9T12_RS10870 (WP_130538196.1, 161 aa)
- CoaE, Dephospho-CoA kinase (COG0237; EC 2.7.1.24): D9T12_RS03880 (WP_165395033.1, 206 aa)
Not found in this genome: PanE (COG1893), GadA (COG0076), aPPS (COG1701), CoaA (COG1072), PanK (COG5146), PoK (COG1829), CAB4 (COG1019)

Pathway or system: Pantothenate/CoA biosynthesis.
